Pentose phosphate pathway in Aristophania vespae

Class: Carbohydrate degradation. Proteins placed by automatic annotation (unreviewed entries).

Sub-pathway: D-ribose 5-phosphate from D-ribulose 5-phosphate (non-oxidative stage)
Step 1 of 1: ribose-5-phosphate isomerase (EC 5.3.1.6). Genes: rpiA (GT348_02305, A0A6P1NHY1)
  aldehydo-D-ribose 5-phosphate = D-ribulose 5-phosphate [RHEA:14657]

Sub-pathway: D-glyceraldehyde 3-phosphate and beta-D-fructose 6-phosphate from D-ribose 5-phosphate and D-xylulose 5-phosphate (non-oxidative stage)
Step 2 of 3: transaldolase (EC 2.2.1.2). Genes: tal (GT348_02285, A0A6P1NCK1)
  D-sedoheptulose 7-phosphate + D-glyceraldehyde 3-phosphate = D-erythrose 4-phosphate + beta-D-fructose 6-phosphate [RHEA:17053]

Sub-pathway: D-ribulose 5-phosphate from D-glucose 6-phosphate (oxidative stage)
Step 1 of 3: glucose-6-phosphate dehydrogenase (NADP(+)) (EC 1.1.1.49); glucose-6-phosphate dehydrogenase [NAD(P)(+)] (EC 1.1.1.363). Genes: zwf (GT348_05235, A0A6P1NE09)
  D-glucose 6-phosphate + NADP(+) = 6-phospho-D-glucono-1,5-lactone + NADPH + H(+) [RHEA:15841]
Step 2 of 3: 6-phosphogluconolactonase (EC 3.1.1.31). Genes: pgl (GT348_02300, A0A6P1NK77)
  6-phospho-D-glucono-1,5-lactone + H2O = 6-phospho-D-gluconate + H(+) [RHEA:12556]

Not placed at a step:
Other members. Genes: gnd (GT348_02290, A0A6P1NCT2)
